Ether lipid metabolism - Naasia aerilata
KEGG pathway naei00565
Organism: Naasia aerilata (Prokaryotes > Bacteria > Actinomycetota > Naasia)
The steps and any description are KEGG's general ones. This genome's genes are matched to them by orthology.
Only part of this genome's gene assignments is listed here.
Class: Metabolism > Lipid metabolism

[Reactions]
  O-1-Alk-1-enyl-2-acyl-sn-glycero-3-phosphoethanolamine => 1-Alkenyl-2-acylglycerol. O-1-Alk-1-enyl-2-acyl-sn-glycero-3-phosphoethanolamine + H2O <=> 1-Alkenyl-2-acylglycerol + Ethanolamine phosphate (R07381, EC 3.1.4.3). Catalysed by phospholipase C: GCM126_23140.
